Organism: Marchantia polymorpha
Source: MapMan bin assignment (MapMan store resource 538)

4,6-dehydratase (4):
mapoly0096s0040 mapoly0040s0032 mapoly0096s0039 mapoly0053s0025

Synthase (1):
mapoly0064s0048

MapMan bin: Carbohydrate metabolism > nucleotide sugar biosynthesis > GDP-L-fucose biosynthesis > de novo biosynthesis
Identifier: 3.13.2.1
Parent bin: Carbohydrate metabolism > nucleotide sugar biosynthesis > GDP-L-fucose biosynthesis
Child terms with annotated genes: Carbohydrate metabolism > nucleotide sugar biosynthesis > GDP-L-fucose biosynthesis > de novo biosynthesis > GDP-D-mannose 4,6-dehydratase (MUR1) (4); Carbohydrate metabolism > nucleotide sugar biosynthesis > GDP-L-fucose biosynthesis > de novo biosynthesis > GDP-L-fucose synthase (1)
